Organism: Schrenkiella parvula
Source: MapMan bin assignment (PLAZA 5.0)

Genes assigned to this bin (4):
Sp3g09380, Sp4g22630, Sp5g06440, Sp6g40860

MapMan bin: Nutrient uptake > metal homeostasis > iron > iron storage > non-haem ferritin
Identifier: 25.4.2.4.1
Parent bin: Nutrient uptake > metal homeostasis > iron > iron storage
